One subsystem of EMBL GEMs Vitreoscilla filiformis ATCC 15551, a genome-scale metabolic model of Vitreoscilla filiformis ATCC 15551: 5 reactions and 7 genes.
The model file names no subsystems; reactions are grouped by the subsystem or pathway that their identifiers have in BiGG, VMH, KEGG or MetaCyc, so a group may be only a fragment of its pathway.

reaction | equation | compartment | EC | gene rule | PMID
Glutamine synthetase | ATP + L-Glutamate + Ammonium => ADP + L-Glutamine + H+ + Phosphate | cytosol | 6.3.1.2 | WP_089416706.1 or WP_089417010.1 or WP_089418110.1 | -
Glutaminase | L-Glutamine + H2O => L-Glutamate + Ammonium | cytosol | 6.3.5.5 | WP_089418430.1 | -
Glutamate dehydrogenase  NAD | L-Glutamate + H2O + NAD+ => 2-Oxoglutarate + H+ + NADH + Ammonium | cytosol | 1.4.1.4 | WP_089415606.1 | -
Glutamate dehydrogenase (NADP) | L-Glutamate + H2O + NADP+ <=> 2-Oxoglutarate + H+ + NADPH + Ammonium | cytosol | 1.4.1.4 | WP_089415606.1 | -
Glutamate synthase (NADPH) | 2-Oxoglutarate + L-Glutamine + H+ + NADPH => 2 L-Glutamate + NADP+ | cytosol | 1.4.1.13 | WP_089415479.1 and WP_089415480.1 | -

Subsystem: Glutamate metabolism